Pentose phosphate pathway in Takifugu bimaculatus

Class: Carbohydrate degradation. Proteins placed by automatic annotation (unreviewed entries).

Sub-pathway: D-glyceraldehyde 3-phosphate and beta-D-fructose 6-phosphate from D-ribose 5-phosphate and D-xylulose 5-phosphate (non-oxidative stage)
Step 2 of 3: transaldolase (EC 2.2.1.2). Genes: fugu_003113 (A0A4Z2BEM2)
  D-sedoheptulose 7-phosphate + D-glyceraldehyde 3-phosphate = D-erythrose 4-phosphate + beta-D-fructose 6-phosphate [RHEA:17053]

Sub-pathway: D-ribulose 5-phosphate from D-glucose 6-phosphate (oxidative stage)
Step 1 of 3: glucose-6-phosphate dehydrogenase (NADP(+)) (EC 1.1.1.49); glucose-6-phosphate dehydrogenase [NAD(P)(+)] (EC 1.1.1.363). Genes: fugu_007077 (A0A4Z2B3X2), fugu_007361 (A0A4Z2B447)
  D-glucose 6-phosphate + NADP(+) = 6-phospho-D-glucono-1,5-lactone + NADPH + H(+) [RHEA:15841]
Step 2 of 3: 6-phosphogluconolactonase (EC 3.1.1.31). Genes: fugu_014992 (A0A4Z2BZ63)
  6-phospho-D-glucono-1,5-lactone + H2O = 6-phospho-D-gluconate + H(+) [RHEA:12556]
Step 3 of 3: phosphogluconate dehydrogenase (NADP(+)-dependent, decarboxylating) (EC 1.1.1.44). Genes: fugu_007447 (A0A4Z2B4Z4)
  6-phospho-D-gluconate + NADP(+) = D-ribulose 5-phosphate + CO2 + NADPH [RHEA:10116]

Not placed at a step:
Other members. Genes: fugu_017166 (A0A4Z2BV35), fugu_017169 (A0A4Z2BX02)
